A KEGG organism pathway
Organism: Catalinimonas niigatensis (Prokaryotes > Bacteria > Bacteroidota > Catalinimonas)
Projected from a reference pathway through KEGG orthologs, so not all of it need apply to this organism.
Only part of this genome's gene assignments is listed here.

[Genes]
  metH (PZB72_17590): 5-methyltetrahydrofolate--homocysteine methyltransferase [K00548; EC 2.1.1.13]
  glyA (PZB72_14165): glycine hydroxymethyltransferase [K00600; EC 2.1.2.1]

Name of this pathway: Folate transport and metabolism - Catalinimonas niigatensis
KEGG pathway cnq04981
Class: Organismal Systems > Digestive system
